Selenocysteinyl-tRNA(Sec) biosynthesis in Facklamia hominis CCUG 36813

Class: Aminoacyl-tRNA biosynthesis. Proteins placed by automatic annotation (unreviewed entries).

Sub-pathway: L-seryl-tRNA(Sec) from L-serine and tRNA(Sec)
Step 1 of 1: serine--tRNA ligase (EC 6.1.1.11). Genes: serS (HMPREF9706_01653, K1LAA3)
  tRNA(Ser) + L-serine + ATP = L-seryl-tRNA(Ser) + AMP + diphosphate + H(+) [RHEA:12292]
  tRNA(Sec) + L-serine + ATP = L-seryl-tRNA(Sec) + AMP + diphosphate + H(+) [RHEA:42580]

Sub-pathway: selenocysteinyl-tRNA(Sec) from L-seryl-tRNA(Sec) (bacterial route)
Step 1 of 1: L-seryl-tRNA(Sec) selenium transferase (EC 2.9.1.1). Genes: selA (HMPREF9706_00536, K1LZ82)
  L-seryl-tRNA(Sec) + selenophosphate + H(+) = L-selenocysteinyl-tRNA(Sec) + phosphate [RHEA:22728]
